Gut microbiome atlas model msp_0524: Phenylalanine, tyrosine and tryptophan biosynthesis
Organism: Mordavella sp. Marseille-P3756 (metagenomic species pangenome msp_0524)
14 reactions.
The model file names no subsystems; reactions are grouped by the subsystem or pathway that their identifiers have in BiGG, VMH, KEGG or MetaCyc, so a group may be only a fragment of its pathway.

1. L-Serine hydro-lyase (adding indoleglycerol-phosphate) (rxn00474), EC 4.2.1.20
   L-Serine + indol => H2O + L-Tryptophan  (cytosol)

2. L-Arogenate hydro-lyase (decarboxylating) (rxn00490), EC 4.2.1.51, 4.2.1.91
   H+ + Pretyrosine => H2O + CO2 + L-Phenylalanine  (cytosol)

3. N-(5-Phospho-D-ribosyl)anthranilate:pyrophosphate (rxn00791), EC 2.4.2.18
   Anthranilate + PRPP => PPi + N-5-phosphoribosyl-anthranilate  (cytosol)

4. Phosphoenolpyruvate:D-erythrose-4-phosphate (rxn01332), EC 2.5.1.54, 4.1.2.15
   H2O + Phosphoenolpyruvate + D-Erythrose4-phosphate => Phosphate + H+ + DAHP  (cytosol)

5. 2-Dehydro-3-deoxy-D-arabino-heptonate 7-phosphate phosphate-lyase (rxn02212), EC 4.2.3.4, 4.6.1.3
   DAHP => Phosphate + H+ + 5-Dehydroquinate  (cytosol)

6. 3-Dehydroquinate hydro-lyase (rxn02213), EC 4.2.1.10
   5-Dehydroquinate => H2O + 3-Dehydroshikimate  (cytosol)

7. (1S,2R)-1-C-(indol-3-yl)glycerol 3-phosphate (rxn01682), EC 4.1.2.8, 4.2.1.20
   Glyceraldehyde3-phosphate + indol => Indoleglycerol phosphate  (cytosol)

8. ATP:shikimate 3-phosphotransferase (rxn01739), EC 2.7.1.71
   ATP + Shikimate => ADP + 3-phosphoshikimate  (cytosol)

9. Phosphoenolpyruvate:3-phosphoshikimate (rxn02476), EC 2.5.1.19
   Phosphoenolpyruvate + 3-phosphoshikimate <=> Phosphate + H+ + 5-O--1-Carboxyvinyl-3-phosphoshikimate  (cytosol)

10. 5-O-(1-Carboxyvinyl)-3-phosphoshikimate phosphate-lyase (rxn01255), EC 4.2.3.5
   5-O--1-Carboxyvinyl-3-phosphoshikimate => Phosphate + H+ + Chorismate  (cytosol)

11. Chorismate pyruvatemutase (rxn01256), EC 5.4.99.5
   Chorismate => Prephenate  (cytosol)

12. Prephenate hydro-lyase (decarboxylating) (rxn01000), EC 4.2.1.51, 4.2.1.91
   H+ + Prephenate => H2O + CO2 + Phenylpyruvate  (cytosol)

13. Prephenate:NAD+ oxidoreductase(decarboxylating) (rxn01268), EC 1.3.1.12, 1.3.1.43, 1.3.1.52
   NAD + Prephenate => NADH + CO2 + p-hydroxyphenylpyruvate  (cytosol)

14. 1-(2-Carboxyphenylamino)-1-deoxy-D-ribulose-5-phosphate (rxn02507), EC 4.1.1.48
   H+ + 1-(2-carboxyphenylamino)-1-deoxyribulose 5-phosphate => H2O + CO2 + Indoleglycerol phosphate  (cytosol)